Organism: Digitaria exilis
Source: MapMan bin assignment (PLAZA 5.0)

Genes assigned to this bin (2):
- Dexi7A01G0012600
- Dexi7B01G0013360

MapMan bin: Coenzyme metabolism > chlorophyll metabolism > chlorophyll homeostasis > regulatory factor (BCM)
Identifier: 7.13.3.1
Parent bin: Coenzyme metabolism > chlorophyll metabolism > chlorophyll homeostasis
